One subsystem of EMBL GEMs Desulfocapsa sulfexigens DSM 10523, a genome-scale metabolic model of Desulfocapsa sulfexigens DSM 10523: 21 reactions and 28 genes.
The model file names no subsystems; reactions are grouped by the subsystem or pathway that their identifiers have in BiGG, VMH, KEGG or MetaCyc, so a group may be only a fragment of its pathway.

- D-Erythrose 4-phosphate + H2O + Phosphoenolpyruvate → 2-Dehydro-3-deoxy-D-arabino-heptonate 7-phosphate + Phosphate in the cytosol. 3-deoxy-D-arabino-heptulosonate 7-phosphate synthetase (EC 2.5.1.54), encoded by WP_015403404.1.
- 2-Dehydro-3-deoxy-D-arabino-heptonate 7-phosphate → 3-Dehydroquinate + Phosphate in the cytosol. 3-dehydroquinate synthase (EC 4.2.3.4), encoded by WP_015404513.1.
- 3-Dehydroquinate → 3-Dehydroshikimate + H2O in the cytosol. 3-dehydroquinate dehydratase, irreversible (EC 4.2.1.10), no gene assigned.
- 3-Dehydroshikimate + H+ + NADPH ⇌ NADP+ + Shikimate in the cytosol. Shikimate dehydrogenase (EC 1.1.1.282), encoded by WP_015402515.1.
- ATP + Shikimate → ADP + H+ + Shikimate 5-phosphate in the cytosol. Shikimate kinase (EC 2.7.1.71), encoded by WP_015403933.1 or WP_015405398.1 or WP_083907159.1.
- Phosphoenolpyruvate + Shikimate 5-phosphate ⇌ 5-O-(1-Carboxyvinyl)-3-phosphoshikimate + Phosphate in the cytosol. 3-phosphoshikimate 1-carboxyvinyltransferase (EC 2.5.1.19), encoded by WP_015402514.1.
- 5-O-(1-Carboxyvinyl)-3-phosphoshikimate → Chorismate + Phosphate in the cytosol. Chorismate synthase (EC 4.2.3.5), encoded by WP_015403733.1 or WP_015403934.1.
- Chorismate + L-Glutamine → Anthranilate + L-Glutamate + H+ + Pyruvate in the cytosol. Anthranilate synthase (EC 4.1.3.27), encoded by WP_015405133.1 and WP_015405134.1.
- Anthranilate + 5-Phospho-alpha-D-ribose 1-diphosphate → Diphosphate + N-(5-Phospho-D-ribosyl)anthranilate in the cytosol. Anthranilate phosphoribosyltransferase (EC 2.4.2.18), encoded by WP_015405132.1.
- N-(5-Phospho-D-ribosyl)anthranilate → 1-(2-Carboxyphenylamino)-1-deoxy-D-ribulose 5-phosphate in the cytosol. Phosphoribosylanthranilate isomerase (irreversible) (EC 5.3.1.24), encoded by WP_015405130.1.
- 1-(2-Carboxyphenylamino)-1-deoxy-D-ribulose 5-phosphate + H+ → C'-(3-Indolyl)-glycerol 3-phosphate + CO2 + H2O in the cytosol. Indole-3-glycerol-phosphate synthase (EC 4.1.1.48), encoded by WP_015405131.1.
- C'-(3-Indolyl)-glycerol 3-phosphate + L-Serine → Glyceraldehyde 3-phosphate + H2O + L-Tryptophan in the cytosol. Tryptophan synthase (indoleglycerol phosphate) (EC 4.2.1.20), encoded by WP_015405532.1 or (WP_015405532.1 and WP_015405533.1) or (WP_015405533.1 and WP_015405565.1).
- C'-(3-Indolyl)-glycerol 3-phosphate → Glyceraldehyde 3-phosphate + Indole in the cytosol. Tryptophan synthase (indoleglycerol phosphate) (EC 4.2.1.20), encoded by WP_015405533.1.
- Indole + L-Serine → H2O + L-Tryptophan in the cytosol. Tryptophan synthase (indole) (EC 4.2.1.20), encoded by WP_015405532.1 or WP_015405565.1.
- 2-Oxoglutarate + L-Phenylalanine ⇌ L-Glutamate + Phenylpyruvate in the cytosol. Phenylalanine transaminase (EC 2.6.1.9), encoded by WP_015403344.1 or WP_015404430.1 or WP_015404675.1 or WP_015405483.1 or WP_015405713.1 or WP_015405753.1 or WP_052326952.1.
- 2-Oxoglutarate + L-Tyrosine ⇌ 3-(4-Hydroxyphenyl)pyruvate + L-Glutamate in the cytosol. Tyrosine transaminase (EC 2.6.1.1, 2.6.1.5, 2.6.1.57), encoded by WP_015403344.1 or WP_015404430.1 or WP_015404675.1 or WP_015405483.1 or WP_015405713.1 or WP_015405753.1 or WP_052326952.1.
- 3-(4-Hydroxyphenyl)pyruvate + CoA + Ferredoxin (oxidized form 4:2) ⇌ CO2 + H+ + 4 Hydroxyphenylacetyl CoA C29H42N7O18P3S + Ferredoxin (reduced form 4:2) in the cytosol. Indolepyruvate ferredoxin oxidoreductase (hydroxyphenylpyvurate), encoded by WP_015402382.1 and WP_041916492.1.
- CoA + Phenylpyruvate + Ferredoxin (oxidized form 4:2) ⇌ CO2 + H+ + Phenylacetyl-CoA + Ferredoxin (reduced form 4:2) in the cytosol. Indolepyruvate ferredoxin oxidoreductase (phenylpyvurate), encoded by WP_015402382.1 and WP_041916492.1.
- CoA + Indolepyruvate + Ferredoxin (oxidized form 4:2) ⇌ CO2 + H+ + Ferredoxin (reduced form 4:2) + S-2-(indol-3-yl)acetyl-CoA in the cytosol. Indolepyruvate ferredoxin oxidoreductase, encoded by WP_015402382.1 and WP_041916492.1.
- Chorismate → Prephenate in the cytosol. Chorismate mutase (EC 5.4.99.5), encoded by WP_015404854.1.
- H+ + Prephenate → CO2 + H2O + Phenylpyruvate in the cytosol. Prephenate dehydratase (EC 4.2.1.91), encoded by WP_015404854.1 or WP_015405181.1.

Subsystem: Tyrosine, Tryptophan, and Phenylalanine Metabolism